Organism: Durio zibethinus. Proteins placed by automatic annotation (unreviewed entries).

Sub-pathway: prephenate from chorismate
Step 1 of 1: chorismate mutase (EC 5.4.99.5). Genes: LOC111286253 (A0A6P5XUH6), LOC111288173 (A0A6P5Y3R0), LOC111293069 (A0A6P5YLX5), LOC111317599 (A0A6P6BFD3)
  chorismate = prephenate [RHEA:13897]

Pathway: prephenate biosynthesis (metabolic intermediate biosynthesis) in Durio zibethinus.
